Target: Pik3ip1
Organism: Mus musculus (translated from human by orthology)
Evidence: text mining, prediction, high-throughput screens or automatic expansion of pathway diagrams; not curated as such by hand
Identifier: Q7TMJ8
Protein name: Phosphoinositide-3-kinase-interacting protein 1

Text-mined or predicted regulation:
Transcription factors without a cited paper, each regulates transcription of Pik3ip1: Ctcf, E2f4, Egr1, Ets1, Fos, Foxa1, Gata3, Mitf, Stat1, Tfap2c [PAZAR, DoRothEA confidence D]; Foxk1 [ReMap, DoRothEA confidence D]; Foxp1 [ARACNe-GTEx, PAZAR, DoRothEA confidence D]